Organism: Agrobacterium tumefaciens str. B6. Proteins placed by automatic annotation (unreviewed entries).

Member: 4-hydroxybenzoate polyprenyltransferase (EC 2.5.1.39). Genes: ubiA (AGR4A_Cc40180, A0A822UY06)
  all-trans-octaprenyl diphosphate + 4-hydroxybenzoate = 4-hydroxy-3-(all-trans-octaprenyl)benzoate + diphosphate [RHEA:27782]
Member: 2-methoxy-6-polyprenyl-1,4-benzoquinol methylase (EC 2.1.1.201); demethylmenaquinone methyltransferase (EC 2.1.1.163). Genes: ubiE (AGR4A_Cc30258, A0A822V304)
  a 2-methoxy-6-(all-trans-polyprenyl)benzene-1,4-diol + S-adenosyl-L-methionine = a 5-methoxy-2-methyl-3-(all-trans-polyprenyl)benzene-1,4-diol + S-adenosyl-L-homocysteine + H(+) [RHEA:28286]
  a 2-demethylmenaquinol + S-adenosyl-L-methionine = a menaquinol + S-adenosyl-L-homocysteine + H(+) [RHEA:42640]
Member: 3-demethylubiquinol 3-O-methyltransferase (EC 2.1.1.64); 2-polyprenyl-6-hydroxyphenol methylase (EC 2.1.1.222). Genes: ubiG (AGR4A_Lc40284, A0A822V919)
  a 3-demethylubiquinol + S-adenosyl-L-methionine = a ubiquinol + S-adenosyl-L-homocysteine + H(+) [RHEA:44380]
  a 3-(all-trans-polyprenyl)benzene-1,2-diol + S-adenosyl-L-methionine = a 2-methoxy-6-(all-trans-polyprenyl)phenol + S-adenosyl-L-homocysteine + H(+) [RHEA:31411]
Other members. Genes: AGR4A_Cc170214 (A0A822UY93), UbiH (AGR4A_Cc20208, A0A822UZL9), ubiB (AGR4A_Cc30257, A0A822V3M2), yhbU (AGR4A_Lc60171, A0A822V764), ubiV (AGR4A_Lc60172, A0A822VAB3)

Pathway: ubiquinone biosynthesis (cofactor biosynthesis) in Agrobacterium tumefaciens str. B6.
